# cntn3a.2
Organism: Danio rerio

Receptors in cell-cell communication lists:
1. appb: listed by ConnectomeDB2025; inferred from the human pair; PMID 31318883
2. ptprga: listed by ConnectomeDB2025; inferred from the human pair; PMID 20133774